Path2Models BMID000000142661: Purine metabolism
Organism: Erwinia sp. (strain Ejp617)
98 reactions and 77 genes.
The model assigns no subsystems; reactions are grouped by the KEGG pathway of their KEGG reaction, so a group may be only a fragment of its pathway. Arrows are two-way because the pipeline did not curate directions.

- pyruvate + ATP <=> H(+) + ADP + phosphoenolpyruvate in the intracellular. ATP:pyruvate 2-O-phosphotransferase (EC 2.7.1.40), encoded by EJP617_28190 or EJP617_31270 or EJP617_00470 or EJP617_28080.
- H(+) + pyruvate + GTP <=> H(+) + GDP(2-) + phosphoenolpyruvate in the intracellular. GTP:pyruvate 2-O-phosphotransferase (EC 2.7.1.40), encoded by EJP617_28190 or EJP617_31270 or EJP617_00470.
- thioredoxin + GDP(2-) <=> thioredoxin disulfide + H2O + dGDP in the intracellular. 2'-Deoxyguanosine 5'-diphosphate:oxidized-thioredoxin 2'-oxidoreductase (EC 1.17.4.1), encoded by EJP617_01710 or EJP617_01720 or EJP617_34110 or EJP617_34120.
- dGDP + ADP <=> ATP + dGMP(2-) in the intracellular. ATP:dGMP phosphotransferase (EC 2.7.4.12, 2.7.4.8), encoded by EJP617_12170.
- H2O + dGMP(2-) <=> 2'-deoxyguanosine + phosphate in the intracellular. 2'-Deoxyguanosine 5'-monophosphate phosphohydrolase (EC 3.1.3.2, 3.1.3.31, 3.1.3.5, 3.1.3.6, 3.6.1.11), encoded by EJP617_04870 or EJP617_19180 or EJP617_21610 or EJP617_34380.
- guanine + 2-deoxy-alpha-D-ribose 1-phosphate(2-) <=> 2'-deoxyguanosine + phosphate in the intracellular. Deoxyguanosine:orthophosphate ribosyltransferase (EC 2.4.2.1, 2.4.2.4), encoded by EJP617_04320.
- H2O + dGTP(3-) <=> H(+) + triphosphate(4-) + 2'-deoxyguanosine in the intracellular. dGTP triphosphohydrolase (EC 3.1.5.1), encoded by EJP617_02250.
- H(+) + dGMP(2-) + ADP <=> ATP + 2'-deoxyguanosine in the intracellular. ATP:deoxyguanosine 5'-phosphotransferase (EC 2.7.1.113, 2.7.1.74), encoded by EJP617_04870 or EJP617_19180 or EJP617_21610 or EJP617_34380.
- H2O + dGTP(3-) <=> H(+) + diphosphate(3-) + dGMP(2-) in the intracellular. 2'-Deoxyguanosine 5'-triphosphate diphosphohydrolase (EC 3.5.4.25, 3.6.1.-, 3.6.1.19, 3.6.1.23, 3.6.1.55, 3.6.1.56), encoded by EJP617_17460.
- H2O + L-glutamine zwitterion + 5-phosphoribosyl diphosphate <=> diphosphate(3-) + 5-phosphonato-D-ribosylaminium(1-) + L-glutamate in the intracellular. 5-phosphoribosylamine:diphosphate phospho-alpha-D-ribosyltransferase (glutamate-amidating) (EC 2.4.2.14), encoded by EJP617_34590.
- H2O + 5'-xanthylate(2-) + ATP + L-glutamine zwitterion <=> 2 H(+) + diphosphate(3-) + GMP(3-) + AMP + L-glutamate in the intracellular. Xanthosine-5'-phosphate:L-glutamine amido-ligase (AMP-forming) (EC 6.3.4.1, 6.3.5.2), encoded by EJP617_00320.
- H2O + ATP + L-glutamine zwitterion + N(2)-formyl-N(1)-(5-phospho-D-ribosyl)glycinamide(2-) <=> H(+) + 2-(Formamido)-N1-(5-prime-phosphoribosyl)acetamidine + ADP + L-glutamate + phosphate in the intracellular. 5'-Phosphoribosylformylglycinamide:L-glutamine amido-ligase (ADP-forming) (EC 6.3.5.3), encoded by EJP617_00730.
- H(+) + ATP + 2-(Formamido)-N1-(5-prime-phosphoribosyl)acetamidine <=> H(+) + 5-amino-1-(5-phosphonato-D-ribosyl)imidazol-3-ium + ADP + phosphate in the intracellular. 2-(Formamido)-N1-(5-phosphoribosyl)acetamidine cyclo-ligase (ADP-forming) (EC 6.3.3.1), encoded by EJP617_00040.
- 2 H(+) + 5-carboxylatoamino-1-(5-O-phosphonato-D-ribosyl)imidazole(3-) + ADP + phosphate <=> ATP + 5-amino-1-(5-phosphonato-D-ribosyl)imidazol-3-ium + bicarbonate in the intracellular. 5-amino-1-(5-phospho-D-ribosyl)imidazole:carbon-dioxide ligase (ADP-forming) (EC 6.3.4.18), encoded by EJP617_21750.
- 2 H(+) + diphosphate(3-) + GMP(3-) + AMP <=> NH4(+) + 5'-xanthylate(2-) + ATP in the intracellular. Xanthosine-5'-phosphate:ammonia ligase (AMP-forming) (EC 6.3.4.1, 6.3.5.2), encoded by EJP617_00320.
- 2 H(+) + H2O + allantoate <=> CO(2) + NH4(+) + (S)-2-ureidoglycine in the intracellular. allantoate amidinohydrolase (decarboxylating) (EC 3.5.3.9), encoded by EJP617_19950.
- H(+) + 5-hydroxy-2-oxo-4-ureido-2,5-dihydro-1H-imidazole-5-carboxylate <=> CO(2) + Allantoin in the intracellular. 2-oxo-4-hydroxy-4-carboxy-5-ureidoimidazoline decarboxylase (EC 4.1.1.-, 4.1.1.n1), encoded by EJP617_19960.
- H2O + Allantoin <=> H(+) + allantoate in the intracellular. Allantoin amidohydrolase (EC 3.5.2.5), encoded by EJP617_19780.
- Allantoin <=> Allantoin in the intracellular. (S)(+)-Allantoin racemase (EC 5.1.99.3), encoded by EJP617_19770.
- H(+) + H2O + 2'-deoxyadenosine <=> NH4(+) + 2'-deoxyinosine in the intracellular. Deoxyadenosine aminohydrolase (EC 3.5.4.17, 3.5.4.4), encoded by EJP617_28670.
- hypoxanthine + 2-deoxy-alpha-D-ribose 1-phosphate(2-) <=> phosphate + 2'-deoxyinosine in the intracellular. Deoxyinosine:orthophosphate ribosyltransferase (EC 2.4.2.1, 2.4.2.4), encoded by EJP617_04320.
- H(+) + H2O + adenosine <=> NH4(+) + inosine in the intracellular. Adenosine aminohydrolase (EC 3.5.4.4), encoded by EJP617_28670.
- H(+) + IMP(2-) + ADP <=> ATP + inosine in the intracellular. ATP:inosine 5'-phosphotransferase (EC 2.7.1.73), encoded by EJP617_21550.
- inosine + phosphate <=> IMP(2-) + H2O in the intracellular. Inosine 5'-monophosphate phosphohydrolase (EC 3.1.3.1, 3.1.3.31, 3.1.3.5), encoded by EJP617_04870 or EJP617_19180 or EJP617_21610 or EJP617_34380.
- H(+) + IMP(2-) + L-aspartate(1-) + GTP <=> 2 H(+) + GDP(2-) + N(6)-(1,2-dicarboxylatoethyl)-AMP(4-) + phosphate in the intracellular. IMP:L-aspartate ligase (GDP-forming) (EC 6.3.4.4), encoded by EJP617_05960.
- AMP + fumarate(2-) <=> N(6)-(1,2-dicarboxylatoethyl)-AMP(4-) in the intracellular. N6-(1,2-dicarboxyethyl)AMP AMP-lyase (fumarate-forming) (EC 4.3.2.2), encoded by EJP617_26310.
- H(+) + GMP(3-) + ATP <=> GDP(2-) + ADP in the intracellular. ATP:GMP phosphotransferase (EC 2.7.4.8), encoded by EJP617_12170.
- H(+) + guanosine 3',5'-bis(diphosphate) + H2O <=> diphosphate(3-) + GDP(2-) in the intracellular. guanosine-3',5'-bis(diphosphate) 3'-diphosphohydrolase (EC 3.1.7.2), encoded by EJP617_12150.
- A 3'-phosphopolynucleotide + phosphate <=> GDP(2-) + A 3'-phosphopolynucleotide in the intracellular. polyribonucleotide:phosphate guanylyltransferase (EC 2.7.7.8), encoded by EJP617_15270.
- A 3'-phosphopolynucleotide + phosphate <=> A 3'-phosphopolynucleotide + ADP in the intracellular. polyribonucleotide:phosphate adenylyltransferase (EC 2.7.7.8), encoded by EJP617_15270.
- ATP + A 3'-phosphopolynucleotide <=> diphosphate(3-) + A 3'-phosphopolynucleotide in the intracellular. ATP:polynucleotide adenylyltransferase (EC 2.7.7.19, 2.7.7.48, 2.7.7.6), encoded by EJP617_08420 or EJP617_12160 or EJP617_13430 or EJP617_13440.
- A 3'-phosphopolynucleotide + GTP <=> diphosphate(3-) + A 3'-phosphopolynucleotide in the intracellular. GTP:RNA guanylyltransferase (DNA-directed) (EC 2.7.7.48, 2.7.7.6), encoded by EJP617_08420 or EJP617_12160 or EJP617_13430 or EJP617_13440.
- ATP <=> diphosphate(3-) + 3',5'-cyclic AMP(1-) in the intracellular. ATP diphosphate-lyase (cyclizing; 3',5'-cyclic-AMP-forming) (EC 4.6.1.1), encoded by EJP617_13990.
- diphosphate(3-) + DNA <=> dATP + DNA in the intracellular. Deoxyadenosine 5'-triphosphate:DNA deoxynucleotidyltransferase (DNA-directed) (EC 2.7.7.7), encoded by EJP617_02040 or EJP617_04890 or EJP617_11420 or EJP617_11980 or EJP617_15460 or EJP617_19740 or EJP617_21430 or EJP617_22450 or EJP617_25810 or EJP617_31190.
- thioredoxin + ATP <=> thioredoxin disulfide + H2O + dATP in the intracellular. 2'-Deoxyadenosine 5'-triphosphate:oxydized-thioredoxin 2'-oxidoreductase (EC 1.17.4.2), encoded by EJP617_15350.
- ATP + dADP <=> dATP + ADP in the intracellular. ATP:dADP phosphotransferase (EC 2.7.4.6), encoded by EJP617_00470 or EJP617_28190 or EJP617_31270.
- pyruvate + dATP <=> H(+) + dADP + phosphoenolpyruvate in the intracellular. dATP:pyruvate 2-O-phosphotransferase (EC 2.7.1.40), encoded by EJP617_28190 or EJP617_31270 or EJP617_00470.
- thioredoxin + ADP <=> thioredoxin disulfide + H2O + dADP in the intracellular. 2'-Deoxyadenosine 5'-diphosphate:oxidized-thioredoxin 2'-oxidoreductase (EC 1.17.4.1), encoded by EJP617_01710 or EJP617_01720 or EJP617_34110 or EJP617_34120.
- dADP + ADP <=> ATP + dAMP in the intracellular. ATP:dAMP phosphotransferase (EC 2.7.4.11, 2.7.4.3), encoded by EJP617_21530.
- H2O + dAMP <=> 2'-deoxyadenosine + phosphate in the intracellular. 2'-Deoxyadenosine 5'-monophosphate phosphohydrolase (EC 3.1.3.5), encoded by EJP617_04870 or EJP617_19180 or EJP617_21610 or EJP617_34380.
- adenine + 2-deoxy-alpha-D-ribose 1-phosphate(2-) <=> 2'-deoxyadenosine + phosphate in the intracellular. Deoxyadenosine:orthophosphate ribosyltransferase (EC 2.4.2.1, 2.4.2.4), encoded by EJP617_04320.
- H(+) + dAMP + ADP <=> ATP + 2'-deoxyadenosine in the intracellular. ATP:deoxyadenosine 5'-phosphotransferase (EC 2.7.1.74, 2.7.1.76), encoded by EJP617_04870 or EJP617_19180 or EJP617_21610 or EJP617_34380.
- thioredoxin + GTP <=> thioredoxin disulfide + H2O + dGTP(3-) in the intracellular. 2'-Deoxyguanosine 5'-triphosphate:oxydized-thioredoxin 2'-oxidoreductase (EC 1.17.4.2), encoded by EJP617_15350.
- H(+) + ATP + dGDP <=> dGTP(3-) + ADP in the intracellular. ATP:dGDP phosphotransferase (EC 2.7.4.6), encoded by EJP617_00470 or EJP617_28190 or EJP617_31270.
- diphosphate(3-) + DNA <=> dGTP(3-) + DNA in the intracellular. Deoxyguanosine 5'-triphosphate:DNA deoxynucleotidyltransferase (DNA-directed) (EC 2.7.7.7), encoded by EJP617_02040 or EJP617_04890 or EJP617_11420 or EJP617_11980 or EJP617_15460 or EJP617_19740 or EJP617_21430 or EJP617_22450 or EJP617_25810 or EJP617_31190.
- pyruvate + dGTP(3-) <=> H(+) + dGDP + phosphoenolpyruvate in the intracellular. dGTP:pyruvate 2-O-phosphotransferase (EC 2.7.1.40), encoded by EJP617_28190 or EJP617_31270 or EJP617_00470.
- adenine + 5-phosphoribosyl diphosphate <=> diphosphate(3-) + AMP in the intracellular. AMP:diphosphate phospho-D-ribosyltransferase (EC 2.4.2.7, 2.4.2.8), encoded by EJP617_21420.
- hypoxanthine + 5-phosphoribosyl diphosphate <=> diphosphate(3-) + IMP(2-) in the intracellular. IMP:diphosphate phospho-D-ribosyltransferase (EC 2.4.2.8), encoded by EJP617_02660.
- H(+) + NADH(2-) + 5'-xanthylate(2-) <=> IMP(2-) + H2O + NAD(+) in the intracellular. IMP:NAD+ oxidoreductase (EC 1.1.1.205), encoded by EJP617_00330.
- H2O + ITP(3-) <=> H(+) + diphosphate(3-) + IMP(2-) in the intracellular. Inosine 5'-triphosphate pyrophosphohydrolase (EC 3.6.1.-, 3.6.1.19, 3.6.1.8), encoded by EJP617_18960 or EJP617_17460.
- IMP(2-) + H2O <=> 5-formamido-1-(5-phospho-D-ribosyl)imidazole-4-carboxamide(2-) in the intracellular. IMP 1,2-hydrolase (decyclizing) (EC 2.1.2.3, 3.5.4.10), encoded by EJP617_13650.
- 10-formyltetrahydrofolate(2-) + 5-amino-1-(5-phospho-D-ribosyl)imidazole-4-carboxamide(2-) <=> 5-formamido-1-(5-phospho-D-ribosyl)imidazole-4-carboxamide(2-) + (6S)-5,6,7,8-tetrahydrofolate in the intracellular. 10-Formyltetrahydrofolate:5'-phosphoribosyl-5-amino-4-imidazolecarboxamide formyltransferase (EC 2.1.2.3), encoded by EJP617_13650 or EJP617_00050 or EJP617_31240.
- ATP + 5-amino-1-(5-phospho-D-ribosyl)imidazole-4-carboxamide(2-) + formate <=> 5-formamido-1-(5-phospho-D-ribosyl)imidazole-4-carboxamide(2-) + ADP + phosphate in the intracellular. 5-formaminoimidazole-4-carboxamide-1-beta-D-ribofuranosyl 5'-monophosphate synthetase (EC 6.3.4.-), encoded by EJP617_13650.
- H(+) + N(2)-formyl-N(1)-(5-phospho-D-ribosyl)glycinamide(2-) + (6S)-5,6,7,8-tetrahydrofolate <=> 10-formyltetrahydrofolate(2-) + N(1)-(5-phospho-D-ribosyl)glycinamide(1-) in the intracellular. 10-Formyltetrahydrofolate:5'-phosphoribosylglycinamide formyltransferase (EC 2.1.2.2), encoded by EJP617_00050 or EJP617_31240 or EJP617_13650.
- H(+) + N(1)-(5-phospho-D-ribosyl)glycinamide(1-) + ADP + phosphate <=> glycine + ATP + 5-phosphonato-D-ribosylaminium(1-) in the intracellular. 5-Phospho-D-ribosylamine:glycine ligase (ADP-forming) (EC 6.3.4.13), encoded by EJP617_13640.
- hypoxanthine + D-ribose 5-phosphate <=> IMP(2-) + H2O in the intracellular. 5'-Inosinate phosphoribohydrolase (EC 3.2.2.12), encoded by EJP617_02660.
- 9H-xanthine + 5-phosphoribosyl diphosphate <=> diphosphate(3-) + 5'-xanthylate(2-) in the intracellular. XMP:pyrophosphate phosphoribosyltransferase (EC 2.4.2.22, 2.4.2.8), encoded by EJP617_02660 or EJP617_20150.
- guanine + 5-phosphoribosyl diphosphate <=> diphosphate(3-) + GMP(3-) in the intracellular. GMP:diphosphate 5-phospho-alpha-D-ribosyltransferase (EC 2.4.2.22, 2.4.2.7, 2.4.2.8), encoded by EJP617_02660 or EJP617_20150 or EJP617_21420.
- guanosine + phosphate <=> GMP(3-) + H2O in the intracellular. Guanosine 5'-monophosphate phosphohydrolase (EC 3.1.3.1, 3.1.3.2, 3.1.3.25, 3.1.3.31, 3.1.3.5, 3.1.3.6, 3.6.1.11), encoded by EJP617_04870 or EJP617_19180 or EJP617_21610 or EJP617_34380.
- H(+) + GMP(3-) + ADP <=> ATP + guanosine in the intracellular. ATP:guanosine 5'-phosphotransferase (EC 2.7.1.73), encoded by EJP617_21550.
- guanine + alpha-D-ribose 1-phosphate(2-) <=> guanosine + phosphate in the intracellular. guanosine:phosphate alpha-D-ribosyltransferase (EC 2.4.2.1, 2.4.2.15), encoded by EJP617_04320.
- H2O + GTP <=> H(+) + diphosphate(3-) + GMP(3-) in the intracellular. GTP diphosphohydrolase (diphosphate-forming) (EC 3.5.4.25, 3.6.1.19, 3.6.1.55, 3.6.1.8, 3.6.1.9), encoded by EJP617_18960 or EJP617_17460.
- H(+) + ATP + sulfate <=> diphosphate(3-) + adenosine 5'-phosphosulfate in the intracellular. ATP:sulfate adenylyltransferase (EC 2.7.7.4), encoded by EJP617_19100 or EJP617_19110.
- H(+) + 3'-phosphoadenosine-5'-phosphosulfate + ADP <=> adenosine 5'-phosphosulfate + ATP in the intracellular. ATP:adenylylsulfate 3'-phosphotransferase (EC 2.7.1.25), encoded by EJP617_19120 or EJP617_05820.
- H(+) + diphosphate(3-) + 5'-xanthylate(2-) <=> XTP(3-) + H2O in the intracellular. XTP pyrophosphohydrolase (EC 3.6.1.-, 3.6.1.19), encoded by EJP617_17460.
- H2O + ATP <=> H(+) + diphosphate(3-) + AMP in the intracellular. ATP diphosphohydrolase (diphosphate-forming) (EC 3.6.1.8, 6.5.1.1, 6.5.1.3), encoded by EJP617_18960.
- dITP + H2O <=> H(+) + diphosphate(3-) + dIMP in the intracellular. 2'-Deoxyinosine-5'-triphosphate pyrophosphohydrolase (EC 3.6.1.-, 3.6.1.19), encoded by EJP617_17460.
- diphosphate(3-) + 3',5'-cyclic GMP(1-) <=> GTP in the intracellular. GTP diphosphate-lyase (cyclizing; 3',5'-cyclic-GMP-forming) (EC 4.6.1.1, 4.6.1.2), encoded by EJP617_13990.
- 5-phosphoribosyl diphosphate + 5-amino-4-imidazolecarboxyamide <=> diphosphate(3-) + 5-amino-1-(5-phospho-D-ribosyl)imidazole-4-carboxamide(2-) in the intracellular. 1-(5'-Phosphoribosyl)-5-amino-4-imidazolecarboxamide:pyrophosphate phosphoribosyltransferase (EC 2.4.2.7), encoded by EJP617_21420.
- (2S)-2-[5-amino-1-(5-O-phosphonato-beta-D-ribosyl)imidazole-4-carboxamido]succinate <=> 5-amino-1-(5-phospho-D-ribosyl)imidazole-4-carboxamide(2-) + fumarate(2-) in the intracellular. 1-(5'-Phosphoribosyl)-5-amino-4-(N-succinocarboxamide)-imidazole AMP-lyase (EC 4.3.2.2), encoded by EJP617_26310.
- H2O + 5'-xanthylate(2-) <=> xanthosine + phosphate in the intracellular. Xanthosine 5'-phosphate phosphohydrolase (EC 3.1.3.5), encoded by EJP617_04870 or EJP617_19180 or EJP617_21610 or EJP617_34380.
- 9H-xanthine + alpha-D-ribose 1-phosphate(2-) <=> xanthosine + phosphate in the intracellular. Xanthosine:orthophosphate ribosyltransferase (EC 2.4.2.-, 2.4.2.1), encoded by EJP617_04320.
- H(+) + NADH(2-) + dioxygen + 7,9-dihydro-1H-purine-2,6,8(3H)-trione <=> 5-hydroxyisouric acid + H2O + NAD(+) in the intracellular. urate,NADH:oxygen oxidoreductase (5-hydroxyisourate forming) (EC 1.14.13.113), encoded by EJP617_28860.
- H(+) + 5-hydroxy-2-oxo-4-ureido-2,5-dihydro-1H-imidazole-5-carboxylate <=> 5-hydroxyisouric acid + H2O in the intracellular. 5-hydroxyisourate amidohydrolase (EC 3.5.2.17), encoded by EJP617_19970.
- H2O + dioxygen + 7,9-dihydro-1H-purine-2,6,8(3H)-trione <=> 5-hydroxyisouric acid + hydrogen peroxide in the intracellular. Urate:oxygen oxidoreductase (EC 1.7.3.3), encoded by EJP617_28860.
- H(+) + GTP + ADP <=> ATP + GDP(2-) in the intracellular. ATP:GDP phosphotransferase (EC 2.7.4.6, 2.7.4.8), encoded by EJP617_00470 or EJP617_28190 or EJP617_31270.
- hypoxanthine + alpha-D-ribose 1-phosphate(2-) <=> inosine + phosphate in the intracellular. inosine:phosphate alpha-D-ribosyltransferase (EC 2.4.2.1, 2.4.2.15, 2.4.2.44), encoded by EJP617_04320.
- H(+) + H2O + guanine <=> NH4(+) + 9H-xanthine in the intracellular. Guanine aminohydrolase (EC 3.5.4.3), encoded by EJP617_28840.
- H(+) + AMP + 5-phosphoribosyl diphosphate <=> ATP + D-ribose 5-phosphate in the intracellular. ATP:D-ribose-5-phosphate diphosphotransferase (EC 2.7.6.1), encoded by EJP617_27470.
- alpha-D-ribose 1-phosphate(2-) <=> D-ribose 5-phosphate in the intracellular. D-Ribose 1,5-phosphomutase (EC 5.4.2.2, 5.4.2.7), encoded by EJP617_04330 or EJP617_22730.
- adenine + D-ribose 5-phosphate <=> AMP + H2O in the intracellular. AMP phosphoribohydrolase (EC 3.2.2.4), encoded by EJP617_32520.
- H2O + ADP-D-ribose <=> 2 H(+) + AMP + D-ribose 5-phosphate in the intracellular. ADP-ribose ribophosphohydrolase (EC 3.6.1.-, 3.6.1.13, 3.6.1.21, 3.6.1.53), encoded by EJP617_15900 or EJP617_09180.
- H(+) + (2S)-2-[5-amino-1-(5-O-phosphonato-beta-D-ribosyl)imidazole-4-carboxamido]succinate + ADP + phosphate <=> ATP + L-aspartate(1-) + 5-amino-1-(5-phosphonato-D-ribosyl)imidazole-4-carboxylate in the intracellular. 1-(5-Phosphoribosyl)-5-amino-4-carboxyimidazole:L-aspartate ligase (ADP-forming) (EC 6.3.2.6), encoded by EJP617_35940.
- 5-amino-1-(5-phosphonato-D-ribosyl)imidazole-4-carboxylate <=> 5-carboxylatoamino-1-(5-O-phosphonato-D-ribosyl)imidazole(3-) in the intracellular. 5-carboxyamino-1-(5-phospho-D-ribosyl)imidazole carboxymutase (EC 5.4.99.18), encoded by EJP617_21760.
- ATP + ADP <=> ATP + ADP in the intracellular. ATP:ADP phosphatransferase (EC 2.4.2.12, 2.7.4.6, 3.6.4.10), encoded by EJP617_00470 or EJP617_28190 or EJP617_31270.
- AMP + ATP <=> 2 ADP in the intracellular. ATP:AMP phosphotransferase (EC 2.7.4.3), encoded by EJP617_21530.
- H(+) + ATP + IDP <=> ITP(3-) + ADP in the intracellular. ATP:IDP phosphotransferase (EC 2.7.4.6), encoded by EJP617_00470.
- 2 H(+) + guanosine 3',5'-bis(diphosphate) + phosphate <=> H(+) + guanosine 3'-diphosphate 5'-triphosphate + H2O in the intracellular. guanosine 3'-diphosphate 5'-triphosphate 5'-phosphohydrolase (EC 3.6.1.11, 3.6.1.40), encoded by EJP617_00100 or EJP617_13790.
- H(+) + AMP + guanosine 3'-diphosphate 5'-triphosphate <=> ATP + GTP in the intracellular. ATP:GTP 3'-diphosphotransferase (EC 2.7.6.5), encoded by EJP617_18950.
- 2 H(+) + 2 ADP <=> P(1),P(4)-bis(5'-adenosyl) tetraphosphate(4-) + H2O in the intracellular. P1,P4-bis(5'-adenosyl)-tetraphosphate nucleotidebisphosphohydrolase (EC 3.6.1.41), encoded by EJP617_03850.
- H2O + 2',3'-cyclic GMP <=> H(+) + 3'-GMP in the intracellular. 2',3'-Cyclic GMP 3'-nucleotidohydrolase (EC 3.1.4.16), encoded by EJP617_05830.
- H2O + 2',3'-cyclic AMP <=> H(+) + 3'-AMP in the intracellular. 2',3'-Cyclic AMP 3'-nucleotidohydrolase (EC 3.1.4.16), encoded by EJP617_05830.
- H2O + ATP <=> H(+) + ADP + phosphate in the intracellular. ATP phosphohydrolase (EC 3.6.3.6), encoded by EJP617_18960.
- dIDP + ATP <=> dITP + ADP in the intracellular. ATP:dIDP phosphotransferase (EC 2.7.4.6), encoded by EJP617_00470.
- H(+) + AMP + ADP <=> adenosine + ATP in the intracellular. ATP:adenosine 5'-phosphotransferase (EC 2.7.1.20, 2.7.1.74), encoded by EJP617_04870 or EJP617_19180 or EJP617_21610 or EJP617_34380.
- adenosine + phosphate <=> AMP + H2O in the intracellular. Adenosine 5'-monophosphate phosphohydrolase (EC 3.1.3.1, 3.1.3.2, 3.1.3.31, 3.1.3.5, 3.1.3.6, 3.6.1.11, 3.6.1.5, 3.6.1.9), encoded by EJP617_04870 or EJP617_19180 or EJP617_21610 or EJP617_34380.
- adenosine + phosphate <=> adenine + alpha-D-ribose 1-phosphate(2-) in the intracellular. Adenosine:phosphate alpha-D-ribosyltransferase (EC 2.4.2.1, 2.4.2.28), encoded by EJP617_04320.
- H2O + adenosine <=> adenine + beta-D-ribose in the intracellular. Adenosine ribohydrolase (EC 3.2.2.1, 3.2.2.7, 3.2.2.8), encoded by EJP617_04320.

Genes: EJP617_28190, EJP617_31270, EJP617_00470, EJP617_28080, EJP617_27470, EJP617_04330, EJP617_22730, EJP617_01710, EJP617_01720, EJP617_34110, EJP617_34120, EJP617_19950, EJP617_34590, EJP617_13640, EJP617_00050, EJP617_31240, EJP617_13650, EJP617_00040, EJP617_26310, EJP617_35940, EJP617_15270, EJP617_13990, EJP617_08420, EJP617_12160, EJP617_13430, EJP617_13440, EJP617_15350, EJP617_02040, EJP617_04890, EJP617_11420, EJP617_11980, EJP617_15460, EJP617_19740, EJP617_21430, EJP617_22450, EJP617_25810, EJP617_31190, EJP617_21530, EJP617_05960, EJP617_04870, EJP617_19180, EJP617_21610, EJP617_34380, EJP617_21420, EJP617_28670, EJP617_04320, EJP617_32520, EJP617_21550, EJP617_00330, EJP617_00320, EJP617_02660, EJP617_20150, EJP617_12170, EJP617_28840, EJP617_19780, EJP617_19770, EJP617_19970, EJP617_12150, EJP617_00100, EJP617_13790, EJP617_18950, EJP617_03850, EJP617_19100, EJP617_19110, EJP617_19120, EJP617_05820, EJP617_00730, EJP617_18960, EJP617_17460, EJP617_05830, EJP617_02250, EJP617_15900, EJP617_09180, EJP617_21750, EJP617_21760, EJP617_19960, EJP617_28860